MapMan bin: Multi-process regulation > Programmed Cell Death (PCD) system > PCD regulatory protein (NSL1)
Species: Fragaria vesca
Database: MapMan bin assignment (PLAZA 5.0)
Identifier: 27.2.12
Parent bin: Multi-process regulation > Programmed Cell Death (PCD) system

Genes assigned to this bin (1):
- FvH4_3g08740
